# Manes.13G141600 targets

Organism: Manihot esculenta
Source: PlantRegMap
Method: promoter scan with the factor's binding motif, no further support

Genes with the motif in their promoter (631):
Manes.01G019400, Manes.01G034600, Manes.01G043000, Manes.01G045200, Manes.01G048000, Manes.01G050900, Manes.01G051500, Manes.01G057300, Manes.01G061700, Manes.01G069800, Manes.01G070200, Manes.01G071100, Manes.01G074600, Manes.01G078500, Manes.01G080600, Manes.01G084900, Manes.01G097400, Manes.01G116000, Manes.01G121300, Manes.01G128800, Manes.01G143200, Manes.01G157800, Manes.01G167500, Manes.01G167800, Manes.01G169900,
Manes.01G170400, Manes.01G171700, Manes.01G173000, Manes.01G177500, Manes.01G186500, Manes.01G199900, Manes.01G206200, Manes.01G208800, Manes.01G209300, Manes.01G211800, Manes.01G216100, Manes.01G218500, Manes.01G220600, Manes.01G226300, Manes.01G226600, Manes.01G226700, Manes.01G234400, Manes.01G248900, Manes.01G252600, Manes.01G253400, Manes.01G254800, Manes.01G264700, Manes.01G266400, Manes.02G002300, Manes.02G004400,
Manes.02G010700, Manes.02G023600, Manes.02G036100, Manes.02G039000, Manes.02G041200, Manes.02G047300, Manes.02G052200, Manes.02G052300, Manes.02G059100, Manes.02G067200, Manes.02G068200, Manes.02G083600, Manes.02G084600, Manes.02G087100, Manes.02G092400, Manes.02G096400, Manes.02G096500, Manes.02G101200, Manes.02G101600, Manes.02G101900, Manes.02G103400, Manes.02G105200, Manes.02G115500, Manes.02G125200, Manes.02G126700,
Manes.02G140500, Manes.02G142000, Manes.02G145000, Manes.02G145300, Manes.02G152900, Manes.02G154200, Manes.02G155000, Manes.02G158700, Manes.02G160000, Manes.02G165100, Manes.02G169500, Manes.02G172400, Manes.02G177500, Manes.02G187000, Manes.02G188900, Manes.02G196900, Manes.02G198300, Manes.02G217700, Manes.02G219000, Manes.03G000200, Manes.03G000600, Manes.03G001100, Manes.03G006800, Manes.03G007600, Manes.03G009300,
Manes.03G015000, Manes.03G023700, Manes.03G028100, Manes.03G028900, Manes.03G033800, Manes.03G040900, Manes.03G045500, Manes.03G046100, Manes.03G047700, Manes.03G049400, Manes.03G064500, Manes.03G082100, Manes.03G084000, Manes.03G089000, Manes.03G096900, Manes.03G097700, Manes.03G100200, Manes.03G103900, Manes.03G114400, Manes.03G114500, Manes.03G122600, Manes.03G133400, Manes.03G141600, Manes.03G152700, Manes.03G164200,
Manes.03G165400, Manes.03G168300, Manes.03G175700, Manes.03G175800, Manes.03G177800, Manes.03G192800, Manes.03G210400, Manes.04G031100, Manes.04G043300, Manes.04G045600, Manes.04G048900, Manes.04G049200, Manes.04G051800, Manes.04G059200, Manes.04G066400, Manes.04G070500, Manes.04G074300, Manes.04G084100, Manes.04G086800, Manes.04G089800, Manes.04G097600, Manes.04G097700, Manes.04G098500, Manes.04G106000, Manes.04G113800,
Manes.04G119600, Manes.04G124100, Manes.04G125100, Manes.04G126000, Manes.04G126800, Manes.04G137100, Manes.04G137900, Manes.04G145000, Manes.04G164600, Manes.04G164700, Manes.05G009400, Manes.05G018900, Manes.05G020800, Manes.05G021100, Manes.05G029500, Manes.05G032800, Manes.05G038900, Manes.05G039600, Manes.05G043500, Manes.05G043700, Manes.05G050200, Manes.05G055000, Manes.05G069700, Manes.05G072200, Manes.05G077700,
Manes.05G078200, Manes.05G083100, Manes.05G084200, Manes.05G085600, Manes.05G086500, Manes.05G090000, Manes.05G092600, Manes.05G093300, Manes.05G106000, Manes.05G120000, Manes.05G130700, Manes.05G131100, Manes.05G132100, Manes.05G137700, Manes.05G138800, Manes.05G140900, Manes.05G144000, Manes.05G148100, Manes.05G154600, Manes.05G155300, Manes.05G157200, Manes.05G160700, Manes.05G163200, Manes.05G165500, Manes.05G165600,
Manes.05G166400, Manes.05G170000, Manes.05G172800, Manes.05G175300, Manes.05G176400, Manes.05G187500, Manes.05G191300, Manes.05G205500, Manes.05G205900, Manes.05G206400, Manes.05G206700, Manes.06G013500, Manes.06G016700, Manes.06G023600, Manes.06G027200, Manes.06G028200, Manes.06G041000, Manes.06G043000, Manes.06G047700, Manes.06G049000, Manes.06G061500, Manes.06G062700, Manes.06G062800, Manes.06G068000, Manes.06G074900,
Manes.06G075500, Manes.06G080100, Manes.06G082500, Manes.06G085400, Manes.06G090600, Manes.06G107700, Manes.06G119800, Manes.06G124600, Manes.06G133600, Manes.06G135400, Manes.06G142300, Manes.06G142400, Manes.06G142500, Manes.06G177900, Manes.07G002900, Manes.07G006400, Manes.07G007200, Manes.07G041400, Manes.07G042300, Manes.07G044000, Manes.07G053100, Manes.07G059900, Manes.07G065500, Manes.07G067000, Manes.07G067700,
Manes.07G069200, Manes.07G079800, Manes.07G082700, Manes.07G086900, Manes.07G095700, Manes.07G096800, Manes.07G101300, Manes.07G121100, Manes.07G128200, Manes.07G135500, Manes.07G136000, Manes.07G138300, Manes.07G138900, Manes.08G000600, Manes.08G008400, Manes.08G011100, Manes.08G011200, Manes.08G016000, Manes.08G016200, Manes.08G018100, Manes.08G032100, Manes.08G036100, Manes.08G037100, Manes.08G039700, Manes.08G040200,
Manes.08G048300, Manes.08G049700, Manes.08G049800, Manes.08G052100, Manes.08G059900, Manes.08G060200, Manes.08G077700, Manes.08G081400, Manes.08G084800, Manes.08G092700, Manes.08G092900, Manes.08G097200, Manes.08G098300, Manes.08G099200, Manes.08G101300, Manes.08G115900, Manes.08G131400, Manes.08G138400, Manes.08G138500, Manes.08G144100, Manes.08G151000, Manes.08G158100, Manes.08G169500, Manes.09G007100, Manes.09G010000,
Manes.09G024900, Manes.09G031900, Manes.09G036700, Manes.09G049300, Manes.09G057500, Manes.09G062000, Manes.09G063400, Manes.09G069100, Manes.09G075300, Manes.09G075500, Manes.09G083900, Manes.09G086100, Manes.09G092200, Manes.09G095600, Manes.09G104500, Manes.09G105400, Manes.09G108900, Manes.09G112100, Manes.09G112800, Manes.09G118200, Manes.09G118700, Manes.09G119300, Manes.09G119400, Manes.09G119700, Manes.09G122100,
Manes.09G124900, Manes.09G156100, Manes.09G168400, Manes.09G168500, Manes.09G188300, Manes.09G188800, Manes.10G025100, Manes.10G039200, Manes.10G040700, Manes.10G043400, Manes.10G052600, Manes.10G053200, Manes.10G055800, Manes.10G064200, Manes.10G066900, Manes.10G070500, Manes.10G072300, Manes.10G075200, Manes.10G083300, Manes.10G087100, Manes.10G089400, Manes.10G089500, Manes.10G091700, Manes.10G103500, Manes.10G105500,
Manes.10G119200, Manes.10G119300, Manes.10G123900, Manes.10G124100, Manes.10G126700, Manes.10G136100, Manes.10G141000, Manes.10G143100, Manes.10G146200, Manes.10G148600, Manes.10G151000, Manes.10G151100, Manes.10G152200, Manes.11G010000, Manes.11G012100, Manes.11G027600, Manes.11G037600, Manes.11G038700, Manes.11G039000, Manes.11G060900, Manes.11G074000, Manes.11G075600, Manes.11G078500, Manes.11G080100, Manes.11G083500,
Manes.11G085100, Manes.11G100100, Manes.11G100400, Manes.11G108800, Manes.11G127200, Manes.11G130100, Manes.11G134100, Manes.11G135900, Manes.11G141600, Manes.11G142000, Manes.11G147500, Manes.11G148100, Manes.11G153600, Manes.11G155300, Manes.11G162500, Manes.12G002700, Manes.12G008400, Manes.12G013500, Manes.12G013700, Manes.12G019400, Manes.12G023800, Manes.12G029300, Manes.12G045000, Manes.12G055700, Manes.12G059600,
Manes.12G061500, Manes.12G067400, Manes.12G068000, Manes.12G074000, Manes.12G081200, Manes.12G083200, Manes.12G084100, Manes.12G088200, Manes.12G089500, Manes.12G091200, Manes.12G116300, Manes.12G132600, Manes.12G138800, Manes.12G146600, Manes.12G150900, Manes.12G157400, Manes.13G002600, Manes.13G009300, Manes.13G013800, Manes.13G016900, Manes.13G017500, Manes.13G023100, Manes.13G024800, Manes.13G024900, Manes.13G037200,
Manes.13G040800, Manes.13G050200, Manes.13G053200, Manes.13G067900, Manes.13G076800, Manes.13G077300, Manes.13G101400, Manes.13G109300, Manes.13G111200, Manes.13G115400, Manes.13G129100, Manes.13G138700, Manes.13G142400, Manes.13G145300, Manes.13G149000, Manes.14G002700, Manes.14G003200, Manes.14G003500, Manes.14G014900, Manes.14G019400, Manes.14G024100, Manes.14G026800, Manes.14G027100, Manes.14G035300, Manes.14G037900,
Manes.14G049400, Manes.14G057200, Manes.14G059000, Manes.14G065800, Manes.14G066300, Manes.14G067700, Manes.14G069300, Manes.14G071100, Manes.14G077100, Manes.14G085900, Manes.14G096900, Manes.14G097200, Manes.14G110300, Manes.14G115200, Manes.14G115300, Manes.14G120000, Manes.14G129400, Manes.14G130300, Manes.14G132500, Manes.14G136500, Manes.14G136900, Manes.14G143100, Manes.14G144300, Manes.14G151200, Manes.14G151500,
Manes.14G161600, Manes.14G161800, Manes.14G167200, Manes.14G167600, Manes.15G002400, Manes.15G004100, Manes.15G019600, Manes.15G030800, Manes.15G040900, Manes.15G045300, Manes.15G053600, Manes.15G055600, Manes.15G057500, Manes.15G071600, Manes.15G074300, Manes.15G081100, Manes.15G082400, Manes.15G086700, Manes.15G086900, Manes.15G092400, Manes.15G096300, Manes.15G107400, Manes.15G114800, Manes.15G115400, Manes.15G116100,
Manes.15G116500, Manes.15G122000, Manes.15G131700, Manes.15G137800, Manes.15G142800, Manes.15G143500, Manes.15G148300, Manes.15G151200, Manes.15G153000, Manes.15G154200, Manes.15G157800, Manes.15G159400, Manes.15G161300, Manes.15G161400, Manes.15G169200, Manes.15G171400, Manes.15G183200, Manes.15G184700, Manes.15G190100, Manes.16G008700, Manes.16G010000, Manes.16G011300, Manes.16G012700, Manes.16G015300, Manes.16G019500,
Manes.16G020700, Manes.16G025800, Manes.16G026000, Manes.16G028100, Manes.16G030600, Manes.16G052600, Manes.16G066600, Manes.16G069000, Manes.16G069100, Manes.16G071300, Manes.16G076000, Manes.16G080200, Manes.16G081400, Manes.16G084100, Manes.16G090100, Manes.16G090800, Manes.16G097300, Manes.16G102000, Manes.16G104000, Manes.16G107800, Manes.16G110100, Manes.16G112800, Manes.16G113200, Manes.16G115200, Manes.16G126400,
Manes.16G127300, Manes.17G017800, Manes.17G025500, Manes.17G028100, Manes.17G031900, Manes.17G035200, Manes.17G035900, Manes.17G037200, Manes.17G039200, Manes.17G041700, Manes.17G044200, Manes.17G048200, Manes.17G051500, Manes.17G051700, Manes.17G052300, Manes.17G054400, Manes.17G056400, Manes.17G064900, Manes.17G068100, Manes.17G070200, Manes.17G071100, Manes.17G078100, Manes.17G078300, Manes.17G081500, Manes.17G097200,
Manes.17G099100, Manes.17G102300, Manes.17G106000, Manes.17G108400, Manes.17G109000, Manes.17G111800, Manes.17G117600, Manes.17G123400, Manes.18G000800, Manes.18G001200, Manes.18G002000, Manes.18G005900, Manes.18G015200, Manes.18G016600, Manes.18G037900, Manes.18G047600, Manes.18G048100, Manes.18G051400, Manes.18G053100, Manes.18G058300, Manes.18G065800, Manes.18G071600, Manes.18G072700, Manes.18G077100, Manes.18G077200,
Manes.18G079700, Manes.18G083600, Manes.18G093200, Manes.18G098100, Manes.18G098500, Manes.18G098700, Manes.18G109900, Manes.18G110000, Manes.18G113500, Manes.18G118800, Manes.18G124800, Manes.18G125600, Manes.18G136500, Manes.18G143500, Manes.18G143800, Manes.18G146500, Manes.S001700, Manes.S009000, Manes.S046300, Manes.S050800, Manes.S052600, Manes.S057700, Manes.S062300, Manes.S069700, Manes.S072000,
Manes.S075700, Manes.S076000, Manes.S083700, Manes.S089000, Manes.S107600, Manes.S110500
